Ribosome - Lactococcus taiwanensis
KEGG pathway lti03010
Organism: Lactococcus taiwanensis (Prokaryotes > Bacteria > Bacilli > Lactococcus)
The steps and any description are KEGG's general ones. This genome's genes are matched to them by orthology.
Class: Genetic Information Processing > Translation

Genes:
  JW886_00460: 16S ribosomal RNA [K01977]
  JW886_00600: 16S ribosomal RNA [K01977]
  JW886_00945: 16S ribosomal RNA [K01977]
  JW886_01060: 16S ribosomal RNA [K01977]
  JW886_03240: 16S ribosomal RNA [K01977]
  JW886_09045: 16S ribosomal RNA [K01977]
  JW886_00450: 23S ribosomal RNA [K01980]
  JW886_00590: 23S ribosomal RNA [K01980]
  JW886_00935: 23S ribosomal RNA [K01980]
  JW886_01050: 23S ribosomal RNA [K01980]
  JW886_03250: 23S ribosomal RNA [K01980]
  JW886_09035: 23S ribosomal RNA [K01980]
  rrf (JW886_00445): 5S ribosomal RNA [K01985]
  rrf (JW886_00585): 5S ribosomal RNA [K01985]
  rrf (JW886_00930): 5S ribosomal RNA [K01985]
  rrf (JW886_01045): 5S ribosomal RNA [K01985]
  rrf (JW886_01180): 5S ribosomal RNA [K01985]
  rrf (JW886_03255): 5S ribosomal RNA [K01985]
  rrf (JW886_09030): 5S ribosomal RNA [K01985]
  rpsA (JW886_04525): 30S ribosomal protein S1 [K02945]
  rpsB (JW886_00480): 30S ribosomal protein S2 [K02967]
  rpsC (JW886_00230): 30S ribosomal protein S3 [K02982]
  rpsD (JW886_02375): 30S ribosomal protein S4 [K02986]
  rpsE (JW886_00175): 30S ribosomal protein S5 [K02988]
  JW886_00645: 30S ribosomal protein S6 [K02990]
  rpsG (JW886_01005): 30S ribosomal protein S7 [K02992]
  rpsH (JW886_00190): 30S ribosomal protein S8 [K02994]
  rpsI (JW886_00950): 30S ribosomal protein S9 [K02996]
  rpsJ (JW886_00265): 30S ribosomal protein S10 [K02946]
  rpsK (JW886_00135): 30S ribosomal protein S11 [K02948]
  rpsL (JW886_01010): 30S ribosomal protein S12 [K02950]
  rpsM (JW886_00140): 30S ribosomal protein S13 [K02952]
  JW886_00195: type Z 30S ribosomal protein S14 [K02954]
  rpsO (JW886_08870): 30S ribosomal protein S15 [K02956]
  rpsP (JW886_07110): 30S ribosomal protein S16 [K02959]
  rpsQ (JW886_00215): 30S ribosomal protein S17 [K02961]
  JW886_00635: 30S ribosomal protein S18 [K02963]
  rpsS (JW886_00240): 30S ribosomal protein S19 [K02965]
  JW886_08185: 30S ribosomal protein S20 [K02968]
  JW886_02135: 30S ribosomal protein S21 [K02970]
  rplA (JW886_09395): 50S ribosomal protein L1 [K02863]
  rplB (JW886_00245): 50S ribosomal protein L2 [K02886]
  rplC (JW886_00260): 50S ribosomal protein L3 [K02906]
  rplD (JW886_00255): 50S ribosomal protein L4 [K02926]
  rplE (JW886_00200): 50S ribosomal protein L5 [K02931]
  rplF (JW886_00185): 50S ribosomal protein L6 [K02933]
  rplI (JW886_04160): 50S ribosomal protein L9 [K02939]
  JW886_06090: 50S ribosomal protein L10 [K02864]
  rplK (JW886_09400): 50S ribosomal protein L11 [K02867]
  rplL (JW886_06085): 50S ribosomal protein L7/L12 [K02935]
  rplM (JW886_00955): 50S ribosomal protein L13 [K02871]
  rplN (JW886_00210): 50S ribosomal protein L14 [K02874]
  rplO (JW886_00165): 50S ribosomal protein L15 [K02876]
  rplP (JW886_00225): 50S ribosomal protein L16 [K02878]
  rplQ (JW886_00125): 50S ribosomal protein L17 [K02879]
  rplR (JW886_00180): 50S ribosomal protein L18 [K02881]
  rplS (JW886_04690): 50S ribosomal protein L19 [K02884]
  rplT (JW886_08660): 50S ribosomal protein L20 [K02887]
  rplU (JW886_05350): 50S ribosomal protein L21 [K02888]
  rplV (JW886_00235): 50S ribosomal protein L22 [K02890]
  JW886_00250: 50S ribosomal protein L23 [K02892]
  rplX (JW886_00205): 50S ribosomal protein L24 [K02895]
  rpmA (JW886_05360): 50S ribosomal protein L27 [K02899]
  JW886_01930: 50S ribosomal protein L28 [K02902]
  JW886_00220: 50S ribosomal protein L29 [K02904]
  rpmD (JW886_00170): 50S ribosomal protein L30 [K02907]
  JW886_07215: type
  rpmF (JW886_01375): 50S ribosomal protein L32 [K02911]
  rpmG (JW886_00295): 50S ribosomal protein L33 [K02913]
  rpmG (JW886_01370): 50S ribosomal protein L33 [K02913]
  rpmG (JW886_03780): 50S ribosomal protein L33 [K02913]
  rpmH (JW886_01635): 50S ribosomal protein L34 [K02914]
  rpmI (JW886_08665): 50S ribosomal protein L35 [K02916]
  rpmJ (JW886_00145): 50S ribosomal protein L36 [K02919]
